Adenosylcobalamin biosynthesis in Phycisphaera mikurensis NBRC 102666

Class: Cofactor biosynthesis. Proteins placed by automatic annotation (unreviewed entries).

Sub-pathway: adenosylcobalamin from cob(II)yrinate a,c-diamide
Step 2 of 7: corrinoid adenosyltransferase (EC 2.5.1.17). Genes: PSMK_25610 (I0IHI2)
  2 cob(II)yrinate a,c diamide + reduced [electron-transfer flavoprotein] + 2 ATP = 2 adenosylcob(III)yrinate a,c-diamide + 2 triphosphate + oxidized [electron-transfer flavoprotein] + 3 H(+) [RHEA:11528]
  2 cob(II)alamin + reduced [electron-transfer flavoprotein] + 2 ATP = 2 adenosylcob(III)alamin + 2 triphosphate + oxidized [electron-transfer flavoprotein] + 3 H(+) [RHEA:28671]
